EMBL GEMs Collimonas pratensis Ter91, a genome-scale metabolic model of Collimonas pratensis Ter91: subsystems with one or two reactions
The model file names no subsystems; reactions are grouped by the subsystem or pathway that their identifiers have in BiGG, VMH, KEGG or MetaCyc, so a group may be only a fragment of its pathway.

Benzoate degradation
- CoA + 3-Oxoadipyl-CoA => Acetyl-CoA + Succinyl-CoA in the cytosol. 3-oxoadipyl-CoA thiolase (EC 2.3.1.174), encoded by WP_061935637.1 or WP_061936537.1.

Urea cycle and metabolism of amino groups
- 4-Aminobutanal + H2O + NADP+ => 4-Aminobutanoate + 2 H+ + NADPH in the cytosol. 4-Aminobutyraldehyde:NAD+ oxidoreductase (EC 1.2.1.3), encoded by WP_061935497.1.

Carbohydrate Metabolism
- (S)-2-Acetolactate + H+ => CO2 + R Acetoin in the cytosol. Acetolactate decarboxylase (EC 4.1.1.5), no gene assigned.

Pyruvate Met
- Acetyl phosphate + H2O => Acetate + H+ + Phosphate in the cytosol. Acylphosphatase (2) (EC 3.6.1.7), encoded by WP_082793495.1.

Purine synthesis
- Adenosine + GTP => AMP + GDP + H+ in the cytosol. Adenosine kinase, encoded by WP_061937334.1.
- Adenosine + DGTP => AMP + DGDP + H+ in the cytosol. Adenosine kinase, encoded by WP_061937334.1.

Thiamine metabolism
- 5-amino-1-(5-phospho-D-ribosyl)imidazole + 2 H+ => 4-Amino-5-hydroxymethyl-2-methylpyrimidine + Glycolaldehyde + Phosphate in the cytosol. 4 amino 5 hydroxymethyl 2 methylpyrimidine synthetase, no gene assigned.
- H2O + Thiamin => 4-Amino-5-hydroxymethyl-2-methylpyrimidine + 4-Methyl-5-(2-hydroxyethyl)-thiazole + H+ in the cytosol. Thiaminase (EC 3.5.99.2), no gene assigned.

Coenzymes and prosthetic groups
- 5-amino-1-(5-phospho-D-ribosyl)imidazole + H2O => 4-Amino-5-hydroxymethyl-2-methylpyrimidine + Glycolaldehyde + 0.5 O2 + Phosphate in the cytosol. 4 amino 5 hydroxymethyl 2 methylpyrimidine synthetase, no gene assigned.

Purine metabolism (De novo)
- 5-amino-1-(5-phospho-D-ribosyl)imidazole + ATP + CO2 + H2O => 5-amino-1-(5-phospho-D-ribosyl)imidazole-4-carboxylate + ADP + 2 H+ + Phosphate in the cytosol. Phosphoribosylaminoimidazole carboxylase  ATP dependent, encoded by WP_061943871.1 and WP_061943874.1.

Stickland Reaction
- 2-Oxoglutarate + D-Alanine <=> D-Glutamate + Pyruvate in the cytosol. D-alanine transaminase (EC 2.6.1.21), encoded by WP_061945164.1.

Glycerolipid metabolism
- D-Glyceraldehyde + H+ + NADPH => Glycerol + NADP+ in the cytosol. Alcohol dehydrogenase  glycerol  NADP (EC 1.1.1.72), encoded by WP_061935360.1 or WP_061940106.1.
- D-Glyceraldehyde + H2O + NAD+ => (R)-Glycerate + 2 H+ + NADH in the cytosol. D-Glyceraldehyde dehydrogenase (EC 1.2.1.3), encoded by WP_061935357.1 or WP_061935497.1 or WP_061942318.1 or WP_082793092.1.

beta-Alanine metabolism
- Beta-Alanine + Pyruvate <=> L-Alanine + Malonate semialdehyde in the cytosol. B alanine pyruvate aminotransferase (EC 2.6.1.18), no gene assigned.

Alanine, aspartate and glutamate metabolism
- L-Aspartate + H+ => L-Alanine + CO2 in the cytosol. Aspartate 4-decarboxylase (EC 4.1.1.12), encoded by WP_061935560.1.
- Pyruvate + L-Serine <=> L-Alanine + Hydroxypyruvate in the cytosol. Serine-pyruvate aminotransferase (EC 2.6.1.51), encoded by WP_061935393.1.

Glycine, serine and threonine metabolism
- Betaine aldehyde + H2O + NAD+ => Glycine betaine + 2 H+ + NADH in the cytosol. Betaine-aldehyde dehydrogenase (EC 1.2.1.8), encoded by WP_061942641.1 or WP_099047157.1.
- Hydrogen sulfide + L-Serine => L-Cysteine + H2O in the cytosol. L-cysteine (EC 4.2.1.22), encoded by WP_061939586.1.

Alternate Carbon and Nitrogen source, Amines and Polyamines Metabolism
- Betaine aldehyde + H2O + NADP+ => Glycine betaine + 2 H+ + NADPH in the cytosol. Betaine-aldehyde dehydrogenase (EC 1.2.1.8), encoded by WP_061942641.1 or WP_099047157.1.
- H2O + Choline sulfate => Choline + H+ + Sulfate in the cytosol. CHOLINE-SULFATASE-RXN (EC 3.1.6.6), encoded by WP_061942086.1.

Aromatic Compounds Degradation, Toluene Pathway
- O2 + Catechol => 2-Hydroxymuconate semialdehyde in the cytosol. Catechol 2 3 dioxygenase (EC 1.13.11.2), no gene assigned.
- H2O + 2-Hydroxymuconate semialdehyde => Formate + 2 H+ + 2-Oxopent-4-enoate in the cytosol. 2 hydroxymuconic semi aldehyde (EC 3.7.1.9), encoded by WP_061935811.1.

Cellulose Metabolism
- Phosphate + Cellobiose <=> D-Glucose 1-phosphate + D-Glucose in the cytosol. Cellobiose phosphorylase (EC 2.4.1.20), encoded by WP_082793454.1.
- 124 H2O + Celluose (n=500 repeating units, beta-1,4 glc) => 125 Cellulose (n=4 repeating units) in the extracellular space. Endoglucanase (beta-1,4 glc) (extracellular), encoded by WP_099047260.1.

Other function
- Choline + FAD => Betaine aldehyde + FADH2 in the cytosol. Choline dehydrogenase  FAD dependent (EC 1.1.99.1), encoded by WP_061943604.1.

Transport, ABC system
- ATP [cytosol] + H2O [cytosol] + Choline sulfate [periplasm] => ADP [cytosol] + H+ [cytosol] + Phosphate [cytosol] + Choline sulfate [cytosol]. Choline sulfate ABC transporter, encoded by (WP_061942004.1 and WP_061942006.1 and WP_099047304.1) or (WP_061942004.1 and WP_061942009.1 and WP_099047304.1).

cyanophycin metabolism
- 2 H2O + Cyanophycin (multi-Larginyl-poli [L--aspartic acid]) polimer (n+2) => L-Arginine + L-Aspartate + Cyanophycin (multi-Larginyl-poli [L--aspartic acid]) polimer (n) in the cytosol. Cyanophycinase, no gene assigned.
- L-Arginine + L-Aspartate + 2 ATP + Cyanophycin (multi-Larginyl-poli [L--aspartic acid]) polimer (n) => 2 ADP + 2 H+ + 2 Phosphate + Cyanophycin (multi-Larginyl-poli [L--aspartic acid]) polimer (n+2) in the cytosol. Cyanophycin sinthetase, encoded by WP_061942291.1.

Pyrimidine metabolism
- CTP + H+ + H2O => Ammonium + UTP in the cytosol. DCTP deaminase (EC 3.5.4.13), encoded by WP_038490827.1.
- H2O + UTP => H+ + Phosphate + UDP in the cytosol. Nucleoside-triphosphatase (UTP) (EC 3.6.1.5), encoded by WP_061942896.1.

Purine metabolism
- ATP + Deoxyguanosine => ADP + DGMP + H+ in the cytosol. Deoxyguanosine kinase (EC 2.7.1.113, 2.7.1.145, 2.7.1.74), encoded by WP_061946519.1.
- Guanosine + H2O => Guanine + D-Ribose in the cytosol. Gnnuc (EC 3.2.2.8), encoded by WP_082792673.1.

Folate biosynthesis
- Dihydroneopterin => Glycolaldehyde + 2 Amino 4 hydroxy 6 hydroxymethyl 7 8 dihydropteridine in the cytosol. Dihydroneopterin aldolase, no gene assigned.
- 4-Aminobenzoate + 2 Amino 4 hydroxy 6 hydroxymethyl 7 8 dihydropteridine => Dihydropteroate + H2O in the cytosol. Dihydropteroate synthase, encoded by WP_061941605.1.

Methane metabolism
- Formate + NAD+ => CO2 + NADH in the cytosol. Formate dehydrogenase (EC 1.2.1.2), encoded by (WP_061937666.1 and WP_061944625.1) or (WP_061937666.1 and WP_061945793.1) or (WP_061937468.1 and WP_061937471.1 and WP_061937474.1) or (WP_061937660.1 and WP_061937663.1 and WP_061937670.1 and WP_061945842.1).

Energy Metabolism
- 2 Fe3+ [extracellular space] + Ubiquinol [cytosol] => 2 Fe2+ [extracellular space] + 2 H+ [extracellular space] + Ubiquinone [cytosol]. Quinon:iron(III) oxidoreductase, no gene assigned.
- 3 H+ [cytosol] + NADH [cytosol] + Ubiquinone [cytosol] => NAD+ [cytosol] + 2 H+ [extracellular space] + Ubiquinol [cytosol]. NADH dehydrogenase, encoded by WP_061539687.1.

Membrane bioenergetics
- FMN + H+ + NADPH => NADP+ + Flavin mononucleotide reduced in the cytosol. FMN reductase  NADPH dependent, no gene assigned.

Photosynthesis
- H+ + NADP+ + 2 Reduced ferredoxin <=> NADPH + 2 Oxidized ferredoxin in the cytosol. Ferredoxin---NADP+ reductase (EC 1.18.1.2), no gene assigned.

Putative Transporters
- D-Galactarate [extracellular space] + H+ [extracellular space] <=> D-Galactarate [cytosol] + H+ [cytosol]. D-galactarte transport via proton symport, reversible, encoded by WP_082793278.1.
- D-Glucarate [extracellular space] + H+ [extracellular space] <=> D-Glucarate [cytosol] + H+ [cytosol]. D-glucarate transport via proton symport, reversible, encoded by WP_082793278.1.

Calvin cycle/Pentose phosphate pathway
- (R)-S-Lactoylglutathione <=> Reduced glutathione + Methylglyoxal in the cytosol. Glyoxalase I; Ni-dependent (EC 4.4.1.5), encoded by WP_061943411.1.

Glutathione metabolism
- 2 Reduced glutathione + Hydrogen peroxide => Oxidized glutathione + 2 H2O in the cytosol. Glutathione peridoxase (EC 1.11.1.9), encoded by WP_061939117.1 or WP_061945100.1 or WP_099047270.1.
- ATP + 2 H2O + 5-Oxoproline => ADP + L-Glutamate + H+ + Phosphate in the cytosol. 5-Oxoproline amidohydrolase (ATP-hydrolysing) (ir) (EC 3.5.2.9), no gene assigned.

Terpenoid backbone biosynthesis
- Hydroxymethylglutaryl CoA => Acetoacetate + Acetyl-CoA in the cytosol. Hydroxymethylglutaryl-CoA lyase (EC 4.1.3.4), encoded by WP_061945317.1.

Polyprenyl Metabolism
- 2-C-methyl-D-erythritol 2,4-cyclodiphosphate + H+ => 1-hydroxy-2-methyl-2-(E)-butenyl 4-diphosphate + H2O in the cytosol. 2C-methyl-D-erythritol 2,4 cyclodiphosphate dehydratase, encoded by WP_061940291.1.

Inositol Metabolism
- CoA + Malonate semialdehyde + NAD+ => Acetyl-CoA + CO2 + NADH in the cytosol. Methylmalonate-semialdehyde dehydrogenase (malonic semialdehyde) (EC 1.2.1.27), encoded by WP_061945566.1.

Propanoate metabolism
- CoA + NAD+ + (S)-Methylmalonate semialdehyde => CO2 + NADH + Propanoyl-CoA in the cytosol. (S)-Methylmalonate semialdehyde:NAD+ oxidoreductase (CoA-propanoylating) (EC 1.2.1.27), encoded by WP_061939307.1 or WP_061945566.1.

Wood Ljungadhl Pathway
- H+ + 5,10-Methylenetetrahydrofolate + 2 NADH + Ferredoxin (oxidized form 4:2) <=> 5-Methyltetrahydrofolate + 2 NAD+ + Ferredoxin (reduced form 4:2) in the cytosol. 5,10-methylenetetrahydrofolate reductase (Ferredoxin) Electron bifurcating, encoded by WP_061936146.1.

Other
- H+ + Ammonia <=> Ammonium in the cytosol. Ammomnium proton dissociation, spontaneous (no gene).

Biomass and maintenance functions
- ATP + H2O => ADP + H+ + Phosphate in the cytosol. Nucleoside-triphosphatase (ATP) (EC 3.6.4.9), encoded by WP_061938177.1 or WP_061941607.1 or WP_061944241.1 or WP_082792693.1.
- ATP + H2O => ADP + H+ + Phosphate in the cytosol. ATP maintenance requirement (EC 3.6.1.15, 3.6.1.3, 3.6.1.5), spontaneous (no gene).

Amino Acid Metabolism
- N2-Acetyl-L-ornithine + L-Glutamate <=> N-Acetyl-L-glutamate + Ornithine in the cytosol. Ornithine transacetylase (EC 2.3.1.35), encoded by WP_061944437.1 or WP_061944647.1.

Aromatic Acid Breakdown
- Phenylacetic acid [extracellular space] <=> Phenylacetic acid [periplasm]. Phenylacetic acid transport via outer membrane porin, encoded by WP_061937606.1 or WP_061946337.1.

Gluconeogenesis
- H+ + Pyruvate + Lipoamide => CO2 + S-Acetyldihydrolipoamide in the cytosol. Pyruvate dehydrogenase (lipoamide) (EC 1.2.4.1), encoded by WP_061943316.1.
- CoA + S-Acetyldihydrolipoamide <=> Acetyl-CoA + Dihydrolipoamide in the cytosol. Pyruvate dehydrogenase (dihydrolipoamide) reversible (EC 2.3.1.12), encoded by WP_082793065.1.

Respiration
- ATP + Diphosphate => ADP + Inorganic triphosphate in the cytosol. Polyphosphate kinase, encoded by WP_061942367.1 or WP_061945529.1.
- ATP + Phosphate => ADP + Diphosphate in the cytosol. Polyphosphate kinase, encoded by WP_061945529.1.

Vitamin B6 metabolism
- O2 + Pyridoxine => Hydrogen peroxide + Pyridoxal in the cytosol. Pyridoxine oxidase (EC 1.4.3.5), encoded by WP_061941443.1 or WP_061943862.1.

Pyridoxine Metabolism
- 2 Hydrogen peroxide + Pyridoxamine => 2 H2O + Ammonium + 0.5 O2 + Pyridoxal in the cytosol. Pyridoxal oxidase (EC 1.4.3.5), encoded by WP_061943862.1.

Galactose metabolism
- H2O + Raffinose => D-Galactose + Sucrose in the cytosol. Raffinose galactohydrolase (EC 3.2.1.22), encoded by WP_061945225.1.

Alternate Carbon source
- H2O + Raffinose => D-Fructose + Melibiose in the periplasm. Raffinose hydrolase (EC 3.2.1.26), no gene assigned.

Pentose and glucuronate interconversions
- H+ [extracellular space] + Ribitol [extracellular space] => H+ [cytosol] + Ribitol [cytosol]. Ribitol transport in via proton symporter, no gene assigned.
- NAD+ + Ribitol <=> H+ + NADH + D-Ribulose in the cytosol. Ribitol dehydrogenase (EC 1.1.1.56), encoded by WP_061940650.1.

Secondary transporters
- H+ [extracellular space] + D-Sorbitol [extracellular space] => H+ [cytosol] + D-Sorbitol [cytosol]. D sorbitol transport in via proton symport, no gene assigned.

Cofactor Metabolism
- Isochorismate + Succinic semialdehyde => 2-Succinyl-6-hydroxy-2,4-cyclohexadiene-1-carboxylate + Pyruvate in the cytosol. SHCHCS, no gene assigned.

Oxidoreduction of electron transfer metabolites
- H+ + NADPH + Succinyl-CoA <=> CoA + NADP+ + Succinic semialdehyde in the cytosol. Succinyl-coA reductase (NADPH) (EC 1.2.1.76), encoded by WP_061945520.1.

SUCC transport
- ATP [cytosol] + H2O [cytosol] + Succinate [extracellular space] => ADP [cytosol] + H+ [cytosol] + Phosphate [cytosol] + Succinate [cytosol]. Succinate transport via ABC system, encoded by WP_061940599.1.

Cofactor and Prosthetic Group Metabolism
- Hydrogen peroxide + Reduced thioredoxin => 2 H2O + Oxidized thioredoxin in the cytosol. Hydrogen peroxide reductase (thioredoxin) (EC 1.11.1.16), encoded by WP_061532392.1 and WP_082793491.1.

ATP-driven transport
- ATP [cytosol] + H2O [cytosol] + L-Threonine [extracellular space] => ADP [cytosol] + H+ [cytosol] + Phosphate [cytosol] + L-Threonine [cytosol]. L-threonine transport via ABC system, encoded by WP_061942438.1 and WP_061942440.1 and WP_061942442.1 and WP_061945562.1 and WP_061946472.1.

Starch and sucrose metabolism
- H2O + Trehalose => 2 D-Glucose in the extracellular space. Alpha,alpha-trehalase (EC 3.2.1.28), encoded by WP_061935672.1.

Tryptophan metabolism
- 2-Oxoglutarate + L-Tryptophan <=> L-Glutamate + Indolepyruvate in the cytosol. Tryptophan transaminase (EC 2.6.1.27), encoded by WP_061936853.1 or WP_061941683.1 or WP_061944925.1 or WP_082792530.1.

UREA CYCLE
- 2 H+ + H2O + Urea => CO2 + 2 Ammonium in the cytosol. Urease (EC 3.5.1.5), encoded by (WP_061939129.1 and WP_061939130.1 and WP_061939132.1) or (WP_061939125.1 and WP_061939127.1 and WP_061939129.1 and WP_061939130.1 and WP_061939132.1 and WP_061939134.1 and WP_061945992.1).